Gut microbiome atlas model msp_1777: Pyruvate metabolism
Organism: unclassified Lachnospiraceae (metagenomic species pangenome msp_1777)
10 reactions.
The model file names no subsystems; reactions are grouped by the subsystem or pathway that their identifiers have in BiGG, VMH, KEGG or MetaCyc, so a group may be only a fragment of its pathway.

- 2 Cytochrome c3+ + L-Lactate -> Pyruvate + 2 H+ + 2 Cytochrome c2+ in the cytosol. (S)-Lactate:ferricytochrome-c 2-oxidoreductase (EC 1.1.2.3), no gene assigned.
- CoA + Pyruvate -> Acetyl-CoA + Formate in the cytosol. Acetyl-CoA:formate C-acetyltransferase (EC 2.3.1.54), no gene assigned.
- NAD + L-Malate <-> NADH + CO2 + Pyruvate in the cytosol. (S)-Malate:NADP+ oxidoreductase(oxaloacetate-decarboxylating) (EC 1.1.1.38, 1.1.1.39, 1.1.1.40, 4.1.1.3), no gene assigned.
- NADP + L-Malate <-> NADPH + CO2 + Pyruvate in the cytosol. (S)-Malate:NADP+ oxidoreductase(oxaloacetate-decarboxylating) (EC 1.1.1.38, 1.1.1.39, 1.1.1.40, 4.1.1.3), no gene assigned.
- NADH + Pyruvate + H+ -> NAD + D-Lactate in the cytosol. (R)-Lactate:NAD+ oxidoreductase (EC 1.1.1.28), no gene assigned.
- PPi + AMP + Phosphoenolpyruvate -> ATP + Phosphate + Pyruvate + H+ in the cytosol. ATP:pyruvate,orthophosphate phosphotransferase (EC 2.7.9.1), no gene assigned.
- Oxaloacetate + H+ -> CO2 + Pyruvate in the cytosol. Oxaloacetate carboxy-lyase (EC 4.1.1.3), no gene assigned.
- H2O + (R)-S-Lactoylglutathione -> GSH + H+ + D-Lactate in the cytosol. S-(2-Hydroxyacyl)glutathione hydrolase (EC 3.1.2.6), no gene assigned.
- Phosphoenolpyruvate + NDP -> Pyruvate + NTP in the cytosol. NTP:pyruvate O2-phosphotransferase (EC 2.7.1.40), no gene assigned.
- NADH + H+ + 2-Oxopropanal -> NAD + D-Lactaldehyde in the cytosol. (R)-Lactaldehyde:NAD+ oxidoreductase (EC 1.1.1.78, 1.1.1.79, 1.1.1.21), no gene assigned.